# Sulfur metabolism - Streptomyces ferrugineus
KEGG pathway sfeu00920
Organism: Streptomyces ferrugineus (Prokaryotes > Bacteria > Actinomycetota > Streptomyces)
The steps and any description are KEGG's general ones. This genome's genes are matched to them by orthology.
Only part of this genome's gene assignments is listed here.
Class: Metabolism > Energy metabolism

[Assimilatory sulfate reduction, sulfate => H2S (module M00176, complete in this genome)]
(1) Sulfate <=> Adenylyl sulfate. ATP + Sulfate <=> Diphosphate + Adenylyl sulfate (R00529, EC 2.7.7.4). Catalysed by sulfate adenylyltransferase subunit 1: IM697_32445; sulfate adenylyltransferase subunit 2: cysD (IM697_32440).
(2) Adenylyl sulfate => 3'-Phosphoadenylyl sulfate. ATP + Adenylyl sulfate <=> ADP + 3'-Phosphoadenylyl sulfate (R00509, EC 2.7.1.25). Catalysed by adenylylsulfate kinase: IM697_27860, cysC (IM697_32435).
(3) 3'-Phosphoadenylyl sulfate => Sulfite. Thioredoxin + 3'-Phosphoadenylyl sulfate <=> Thioredoxin disulfide + Sulfite + Adenosine 3',5'-bisphosphate (R02021, EC 1.8.4.8). Catalysed by phosphoadenosine phosphosulfate reductase: IM697_32430.
(4) Sulfite <=> Hydrogen sulfide. Hydrogen sulfide + 3 NADP+ + 3 H2O <=> Sulfite + 3 NADPH + 3 H+ (R00858, EC 1.8.1.2). Catalysed by sulfite reductase (NADPH) flavoprotein alpha-component: IM697_33420. Alternatively: Hydrogen sulfide + 6 Oxidized ferredoxin + 3 H2O <=> Sulfite + 6 Reduced ferredoxin + 6 H+ (R00859, EC 1.8.7.1). Catalysed by sulfite reductase (ferredoxin): IM697_32425.

[Cysteine biosynthesis, serine => cysteine (module M00021, complete in this genome)]
(1) L-Serine => O-Acetyl-L-serine. L-Serine + Acetyl-CoA <=> O-Acetyl-L-serine + CoA (R00586, EC 2.3.1.30). Catalysed by serine O-acetyltransferase: IM697_25110.
(2) O-Acetyl-L-serine + Hydrogen sulfide => L-Cysteine. O-Acetyl-L-serine + Hydrogen sulfide <=> L-Cysteine + Acetate (R00897, EC 2.5.1.47). Catalysed by cysteine synthase: cysK (IM697_25115).

[Further reactions]
  O-Succinyl-L-homoserine + Hydrogen sulfide => Succinate + L-Homocysteine. O-Succinyl-L-homoserine + Hydrogen sulfide <=> L-Homocysteine + Succinate (R01288, EC 2.5.1.48). Catalysed by cystathionine gamma-synthase: IM697_39065.
  Hydrogen sulfide => Polysulfide. n Hydrogen sulfide + n Quinone <=> Polysulfide + n Hydroquinone (R10152, EC 1.8.5.4). Catalysed by sulfide:quinone oxidoreductase: IM697_31800.
  Thiosulfate => Sulfite. Thiosulfate + Cyanide ion <=> Sulfite + Thiocyanate (R01931, EC 2.8.1.1). Catalysed by thiosulfate/3-mercaptopyruvate sulfurtransferase: IM697_02945, IM697_33865.
  Alkanesulfonate => Sulfite. Alkanesulfonate + Reduced FMN + Oxygen <=> Aldehyde + FMN + Sulfite + H2O (R07210, EC 1.14.14.5). Catalysed by FMN reductase: IM697_01770, ssuE (IM697_36650), IM697_41650; alkanesulfonate monooxygenase: IM697_36645, IM697_36690.
  Methanesulfonic acid => Sulfite. Methanesulfonic acid + Reduced FMN + Oxygen <=> FMN + Sulfite + H2O + Formaldehyde (R10206, EC 1.14.14.34, 1.14.14.5). Catalysed by FMN reductase: IM697_01770, ssuE, IM697_41650; alkanesulfonate monooxygenase: IM697_36645, IM697_36690.

[Other genes on the map]
  IM697_27610: ABC transporter ATP-binding protein [K15555; EC 7.6.2.14]
  IM697_32460: ABC transporter ATP-binding protein [K15555; EC 7.6.2.14]
  IM697_36755: ABC transporter ATP-binding protein [K15555; EC 7.6.2.14]
  IM697_38470: ABC transporter ATP-binding protein [K15555; EC 7.6.2.14]

[Modules complete in this genome]
  Cysteine biosynthesis, serine => cysteine (M00021)
  Assimilatory sulfate reduction, sulfate => H2S (M00176)
